Novobiocin biosynthesis - Draconibacterium orientale
KEGG pathway dori00401
Organism: Draconibacterium orientale (Prokaryotes > Bacteria > Bacteroidota > Draconibacterium)
The steps and any description are KEGG's general ones. This genome's genes are matched to them by orthology.
Class: Metabolism > Biosynthesis of other secondary metabolites

[Reactions]
* L-Tyrosine <=> 3-(4-Hydroxyphenyl)pyruvate. L-Tyrosine + 2-Oxoglutarate <=> 3-(4-Hydroxyphenyl)pyruvate + L-Glutamate (R00734, EC 2.6.1.1, 2.6.1.9). Catalysed by aspartate aminotransferase: FH5T_04780; histidinol-phosphate aminotransferase: FH5T_17010.
* Prephenate => 3-(4-Hydroxyphenyl)pyruvate. Prephenate + NAD+ <=> 3-(4-Hydroxyphenyl)pyruvate + CO2 + NADH + H+ (R01728, EC 1.3.1.12). Catalysed by prephenate dehydrogenase: FH5T_06495.
